Gluconeogenesis in Companilactobacillus suantsaicola

Class: Carbohydrate biosynthesis. Proteins placed by automatic annotation (unreviewed entries).

Member: fructose-bisphosphatase (EC 3.1.3.11). Genes: fbp (EGT49_07400, A0A4Z0JLL8)
  beta-D-fructose 1,6-bisphosphate + H2O = beta-D-fructose 6-phosphate + phosphate [RHEA:11064]
Member: pyruvate, water dikinase (EC 2.7.9.2). Genes: EGT49_02565 (A0A4Z0JNQ8)
  pyruvate + ATP + H2O = phosphoenolpyruvate + AMP + phosphate + 2 H(+) [RHEA:11364]
Member: glucose-6-phosphate isomerase (EC 5.3.1.9). Genes: pgi (EGT49_07435, A0A4Z0JIM9)
  alpha-D-glucose 6-phosphate = beta-D-fructose 6-phosphate [RHEA:11816]
Member: triose-phosphate isomerase (EC 5.3.1.1). Genes: tpiA (EGT49_00890, A0A4Z0JPX5)
  D-glyceraldehyde 3-phosphate = dihydroxyacetone phosphate [RHEA:18585]
Member: L-serine ammonia-lyase (EC 4.3.1.17). Genes: sdaAB (EGT49_04455, A0A4Z0JLK2)
  L-serine = pyruvate + NH4(+) [RHEA:19169]
